Trpv2
Organism: Rattus norvegicus (translated from human by orthology)
Evidence: text mining, prediction, high-throughput screens or automatic expansion of pathway diagrams; not curated as such by hand
Identifier: A0A0G2JSH6

Text-mined or predicted regulation:
- Transcription factors without a cited paper, each regulates transcription of Trpv2: A0A8I5ZMQ8, Fos, Gata2, Gata3, Hnf4a, Mitf, Tfap2c [PAZAR, DoRothEA confidence D]; Ebf1 [ENCODE-proximal]; Ets1 [ARACNe-GTEx, PAZAR, DoRothEA confidence D]; Mynn [ReMap, DoRothEA confidence D]